Pathway: Biosynthesis of various plant secondary metabolites - Brucella suis 1330
KEGG pathway bms00999
Organism: Brucella suis 1330 (Prokaryotes > Bacteria > Alphaproteobacteria > Brucella)
Projected from a reference pathway through KEGG orthologs, so not all of it need apply to this organism.
Class: Metabolism > Biosynthesis of other secondary metabolites

[Reactions]
* L-Methionine => S-Adenosyl-L-methionine. Orthophosphate + Diphosphate + S-Adenosyl-L-methionine <=> ATP + L-Methionine + H2O (R00177, EC 2.5.1.6). Catalysed by S-adenosylmethionine synthetase: metK (BR2160).
* 3-Dehydroshikimate => 3,5-Dehydroshikimate. 3-Dehydroshikimate + NADP+ <=> 3,5-Dehydroshikimate + NADPH + H+ (R12885, EC 1.1.1.25). Catalysed by shikimate dehydrogenase: aroE (BR2069).
